Organism: Roseovarius mucosus. Proteins placed by automatic annotation (unreviewed entries).

Sub-pathway: isopentenyl diphosphate from 1-deoxy-D-xylulose 5-phosphate
Step 1 of 6: 1-deoxy-D-xylulose-5-phosphate reductoisomerase (EC 1.1.1.267). Genes: dxr (ROSMUCSMR3_00967, A0A1V0RLI9)
  2-C-methyl-D-erythritol 4-phosphate + NADP(+) = 1-deoxy-D-xylulose 5-phosphate + NADPH + H(+) [RHEA:13717]
Step 3 of 6: 4-(cytidine 5'-diphospho)-2-C-methyl-D-erythritol kinase (EC 2.7.1.148). Genes: ispE (ROSMUCSMR3_01866, A0A1V0RP37)
  4-CDP-2-C-methyl-D-erythritol + ATP = 4-CDP-2-C-methyl-D-erythritol 2-phosphate + ADP + H(+) [RHEA:18437]
Step 4 of 6: 2-C-methyl-D-erythritol 2,4-cyclodiphosphate synthase (EC 4.6.1.12); 2-C-methyl-D-erythritol 4-phosphate cytidylyltransferase (EC 2.7.7.60). Genes: ispF (ROSMUCSMR3_00179, A0A1V0RIU6)
  4-CDP-2-C-methyl-D-erythritol 2-phosphate = 2-C-methyl-D-erythritol 2,4-cyclic diphosphate + CMP [RHEA:23864]
  2-C-methyl-D-erythritol 4-phosphate + CTP + H(+) = 4-CDP-2-C-methyl-D-erythritol + diphosphate [RHEA:13429]
Step 5 of 6: (E)-4-hydroxy-3-methylbut-2-enyl-diphosphate synthase (flavodoxin) (EC 1.17.7.3). Genes: ispG (ROSMUCSMR3_00779, A0A1V0RKI1)
  (2E)-4-hydroxy-3-methylbut-2-enyl diphosphate + oxidized [flavodoxin] + H2O + 2 H(+) = 2-C-methyl-D-erythritol 2,4-cyclic diphosphate + reduced [flavodoxin] [RHEA:43604]
Step 6 of 6: 4-hydroxy-3-methylbut-2-enyl diphosphate reductase (EC 1.17.7.4). Genes: ispH (ROSMUCSMR3_01339, A0A1V0RML2)
  isopentenyl diphosphate + 2 oxidized [2Fe-2S]-[ferredoxin] + H2O = (2E)-4-hydroxy-3-methylbut-2-enyl diphosphate + 2 reduced [2Fe-2S]-[ferredoxin] + 2 H(+) [RHEA:24488]
  dimethylallyl diphosphate + 2 oxidized [2Fe-2S]-[ferredoxin] + H2O = (2E)-4-hydroxy-3-methylbut-2-enyl diphosphate + 2 reduced [2Fe-2S]-[ferredoxin] + 2 H(+) [RHEA:24825]

Pathway: isopentenyl diphosphate biosynthesis via DXP pathway (isoprenoid biosynthesis) in Roseovarius mucosus.
